Pathway: Arginine biosynthesis - Chryseobacterium shandongense
KEGG pathway csha00220
Organism: Chryseobacterium shandongense (Prokaryotes > Bacteria > Bacteroidota > Chryseobacterium)
Genes are placed on KEGG's reference pathway by orthology. The organism may not use every step.
Class: Metabolism > Amino acid metabolism

## Arginine biosynthesis, glutamate => acetylcitrulline => arginine (module M00845, partly present)
(1) L-Glutamate => N-Acetyl-L-glutamate. Reaction R00259. No gene is listed for this step.
(2) N-Acetyl-L-glutamate => N-Acetyl-L-glutamate 5-phosphate. ATP + N-Acetyl-L-glutamate <=> ADP + N-Acetyl-L-glutamate 5-phosphate (R02649, EC 2.7.2.8). Catalysed by acetylglutamate kinase: argB (EG350_12245).
(3) N-Acetyl-L-glutamate 5-phosphate => N-Acetyl-L-glutamate 5-semialdehyde. N-Acetyl-L-glutamate 5-semialdehyde + Orthophosphate + NADP+ <=> N-Acetyl-L-glutamate 5-phosphate + NADPH + H+ (R03443, EC 1.2.1.38). Catalysed by N-acetyl-gamma-glutamyl-phosphate reductase: EG350_12260.
(4) N-Acetyl-L-glutamate 5-semialdehyde => N-Acetylornithine. N-Acetylornithine + 2-Oxoglutarate <=> N-Acetyl-L-glutamate 5-semialdehyde + L-Glutamate (R02283, EC 2.6.1.11). Catalysed by acetylornithine/N-succinyldiaminopimelate aminotransferase: EG350_12255, EG350_15520.
(5) N-Acetylornithine + Carbamoyl phosphate => N-Acetyl-L-citrulline. Reaction R07245. No gene is listed for this step.
(6) N-Acetyl-L-citrulline => L-Citrulline. N-Acetyl-L-citrulline + H2O <=> Acetate + L-Citrulline (R09107, EC 3.5.1.16). Catalysed by acetylornithine deacetylase: EG350_12240.
(7) L-Citrulline + L-Aspartate => N-(L-Arginino)succinate. ATP + L-Citrulline + L-Aspartate <=> AMP + Diphosphate + N-(L-Arginino)succinate (R01954, EC 6.3.4.5). Catalysed by argininosuccinate synthase: argG (EG350_12265).
(8) N-(L-Arginino)succinate => L-Arginine + Fumarate. N-(L-Arginino)succinate <=> Fumarate + L-Arginine (R01086, EC 4.3.2.1). Catalysed by argininosuccinate lyase: argH (EG350_12235).

## Ornithine-ammonia cycle (module M00978, partly present)
(1) Ammonia => L-Glutamine. ATP + L-Glutamate + Ammonia <=> ADP + Orthophosphate + L-Glutamine (R00253, EC 6.3.1.2). Catalysed by glutamine synthetase: EG350_19110.
(2) L-Glutamine => Carbamoyl phosphate. 2 ATP + L-Glutamine + HCO3- + H2O <=> 2 ADP + Orthophosphate + L-Glutamate + Carbamoyl phosphate (R00575, EC 6.3.5.5). Catalysed by carbamoyl-phosphate synthase large subunit: EG350_12210; carbamoyl-phosphate synthase small subunit: EG350_12220.
(3) Carbamoyl phosphate => L-Citrulline. Reaction R01398. No gene is listed for this step.
(4) L-Citrulline => N-(L-Arginino)succinate. Reaction R01954 (argG), as in step 7 of module M00845.
(5) N-(L-Arginino)succinate => L-Arginine. Reaction R01086 (argH), as in step 8 of module M00845.
(6) L-Arginine => CO2 + Ammonia. Reaction R13308. No gene is listed for this step.

## Further reactions
- N-Acetylornithine => L-Ornithine. N-Acetylornithine + H2O <=> Acetate + L-Ornithine (R00669, EC 3.5.1.16). Catalysed by acetylornithine deacetylase: EG350_12240.
- L-Glutamate <=> Ammonia. L-Glutamate + NADP+ + H2O <=> 2-Oxoglutarate + Ammonia + NADPH + H+ (R00248, EC 1.4.1.4). Catalysed by glutamate dehydrogenase (NADP+): EG350_00765.
- L-Glutamine => Ammonia. L-Glutamine + H2O <=> L-Glutamate + Ammonia (R00256, EC 6.3.5.5). Catalysed by carbamoyl-phosphate synthase large subunit: EG350_12210; carbamoyl-phosphate synthase small subunit: EG350_12220.
- 2-Oxoglutarate => L-Glutamate. L-Aspartate + 2-Oxoglutarate <=> Oxaloacetate + L-Glutamate (R00355, EC 2.6.1.1). Catalysed by aspartate aminotransferase: EG350_09700, EG350_11070, EG350_15790.

## Compounds on the reference map, across all species
CO2; Ammonia; L-Glutamate; 2-Oxoglutarate; L-Aspartate; L-Arginine; L-Glutamine; L-Ornithine; Urea; Fumarate; Carbamoyl phosphate; L-Citrulline; N-Acetylornithine; N-Acetyl-L-glutamate; Urea-1-carboxylate; N-Acetyl-L-glutamate 5-semialdehyde; N-(L-Arginino)succinate; N-Acetyl-L-glutamate 5-phosphate; N-Acetyl-L-citrulline; LysW-L-glutamate; LysW-L-glutamyl 5-phosphate; LysW-L-glutamate 5-semialdehyde; LysW-L-ornithine

## Related pathways
- Citrate cycle (TCA cycle); Pyrimidine metabolism; Alanine, aspartate and glutamate metabolism; Arginine and proline metabolism; D-Amino acid metabolism; Nitrogen metabolism
